Acetyl-CoA biosynthesis in Cryobacterium luteum

Class: Metabolic intermediate biosynthesis. Proteins placed by automatic annotation (unreviewed entries).

Sub-pathway: acetyl-CoA from acetate
Step 1 of 2: acetate kinase (EC 2.7.2.1). Genes: ackA (E3O10_11280, A0A1H8A7K1)
  acetate + ATP = acetyl phosphate + ADP [RHEA:11352]
Step 2 of 2: phosphate acetyltransferase (EC 2.3.1.8). Genes: E3O10_11285 (A0A5F0D488)
  acetyl-CoA + phosphate = acetyl phosphate + CoA [RHEA:19521]
